CTP biosynthesis via de novo pathway in Labedella populi

Class: Pyrimidine metabolism. Proteins placed by automatic annotation (unreviewed entries).

Sub-pathway: UDP from UMP (UMPK route)
Step 1 of 1: UMP kinase (EC 2.7.4.22). Genes: pyrH (ELQ92_08960, A0A444QAS3)
  UMP + ATP = UDP + ADP [RHEA:24400]

Sub-pathway: CTP from UDP
Step 2 of 2: CTP synthase (glutamine hydrolyzing) (EC 6.3.4.2). Genes: pyrG (ELQ92_03340, A0A3S4AGZ7)
  UTP + L-glutamine + ATP + H2O = CTP + L-glutamate + ADP + phosphate + 2 H(+) [RHEA:26426]
  L-glutamine + H2O = L-glutamate + NH4(+) [RHEA:15889]
  UTP + NH4(+) + ATP = CTP + ADP + phosphate + 2 H(+) [RHEA:16597]
